Organism: Solanum pennellii
Source: SpennelliiCyc enzyme list, placed on PMN pathways by enzyme name (computationally predicted pathway/genome database)

Reaction steps:
1. L-homoserine + ATP => H+ + O-phospho-L-homoserine + ADP (EC 2.7.1.39)
   enzyme: homoserine kinase, encoded by Sopen01g054320, Sopen04g003940
2. O-phospho-L-homoserine + H2O => phosphate + L-threonine (EC 4.2.3.1)
   enzyme: threonine synthase, encoded by Sopen03g040730, Sopen06g022300

Genes (4): Sopen01g054320, Sopen04g003940, Sopen03g040730, Sopen06g022300

Pathway name: L-threonine biosynthesis

Identifier: HOMOSER-THRESYN-PWY
Pathway class: L-threonine Biosynthesis
Part of: superpathway of L-threonine biosynthesis; superpathway of L-isoleucine biosynthesis I; superpathway of L-lysine, L-threonine and L-methionine biosynthesis II
Linked pathways: L-threonine -> L-isoleucine biosynthesis I (from threonine); L-homoserine -> L-homoserine biosynthesis
Evidence in the reference record: experimental

Summary (from the reference record of this pathway):
General Background: The amino-acid L-aspartate is central to the synthesis of several other amino-acids (see superpathway of lysine, threonine and methionine biosynthesis II), amongst those is L-threonine. Although the pathway presented here starts from L-homoserine, the branch point in aspartate metabolism leading to threonine is O-phospho-L-homoserine. The conversion of L-homoserine into L-threonine involves two enzymes: homoserine kinase and threonine synthase. Both of these steps are catalyzed in the chloroplast.
